Pathway: Bacterial secretion system - Mycoplasma haemocanis
KEGG pathway mhe03070
Organism: Mycoplasma haemocanis (Prokaryotes > Bacteria > Mycoplasmatota > Mycoplasma)
Derived from the reference map by orthology, which does not show that the pathway is active here.
Only part of this genome's gene assignments is listed here.
Class: Environmental Information Processing > Membrane transport

Genes
* secA (MHC_00290): preprotein translocase subunit SecA [K03070; EC 7.4.2.8]
* secG (MHC_05525): preprotein translocase subunit SecG [K03075]
* secY (MHC_05325): preprotein translocase subunit SecY [K03076]
* ffh (MHC_00070): signal recognition particle subunit SRP54 [K03106; EC 3.6.5.4]
* ftsY (MHC_00155): fused signal recognition particle receptor [K03110]
* oxaA (MHC_05835): YidC/Oxa1 family membrane protein insertase [K03217]
